Organism: Acinetobacter vivianii. Proteins placed by automatic annotation (unreviewed entries).

Member: apolipoprotein N-acyltransferase (EC 2.3.1.269). Genes: lnt (F892_00315, N9NRL5)
  N-terminal S-1,2-diacyl-sn-glyceryl-L-cysteinyl-[lipoprotein] + a glycerophospholipid = N-acyl-S-1,2-diacyl-sn-glyceryl-L-cysteinyl-[lipoprotein] + a 2-acyl-sn-glycero-3-phospholipid + H(+) [RHEA:48228]

Pathway: lipoprotein biosynthesis (N-acyl transfer) (protein modification) in Acinetobacter vivianii.
